Hydrogen sulfide biosynthesis in Roseovarius bejariae

Class: Sulfur metabolism. Proteins placed by automatic annotation (unreviewed entries).

Sub-pathway: sulfite from sulfate
Step 1 of 3: sulfate adenylyltransferase (EC 2.7.7.4); adenylyl-sulfate kinase (EC 2.7.1.25). Genes: cysC (FDP25_05365, A0A844D107)
  sulfate + ATP + H(+) = adenosine 5'-phosphosulfate + diphosphate [RHEA:18133]
  adenosine 5'-phosphosulfate + ATP = 3'-phosphoadenylyl sulfate + ADP + H(+) [RHEA:24152]
